Organism: Naegleria fowleri. Proteins placed by automatic annotation (unreviewed entries).

Member: ribonucleoside-diphosphate reductase (EC 1.17.4.1). Genes: FDP41_003767 (A0A6A5BSE4)
  a 2'-deoxyribonucleoside 5'-diphosphate + [thioredoxin]-disulfide + H2O = a ribonucleoside 5'-diphosphate + [thioredoxin]-dithiol [RHEA:23252]

Pathway: DNA replication (genetic information processing) in Naegleria fowleri.
